CDP-diacylglycerol biosynthesis in Zhengella mangrovi

Class: Phospholipid metabolism. Proteins placed by automatic annotation (unreviewed entries).

Sub-pathway: CDP-diacylglycerol from sn-glycerol 3-phosphate
Step 3 of 3: phosphatidate cytidylyltransferase (EC 2.7.7.41). Genes: CSC94_04005 (A0A2G1QQP8)
  a 1,2-diacyl-sn-glycero-3-phosphate + CTP + H(+) = a CDP-1,2-diacyl-sn-glycerol + diphosphate [RHEA:16229]
